Cyanoamino acid metabolism - Candidate division WWE3 bacterium RAAC2_WWE3_1
KEGG pathway wwe00460
Organism: Candidate division WWE3 bacterium RAAC2_WWE3_1 (Prokaryotes > Bacteria > Bacteria incertae sedis > Bacteria candidate phyla)
Genes are placed on KEGG's reference pathway by orthology. The organism may not use every step.
Class: Metabolism > Metabolism of other amino acids

## Reactions
Dhurrin => (S)-4-Hydroxymandelonitrile. Dhurrin + H2O <=> (S)-4-Hydroxymandelonitrile + beta-D-Glucose (R10035, EC 3.2.1.21). Catalysed by beta-glucosidase: P147_WWE3C01G0361.
Prunasin => Mandelonitrile. Prunasin + H2O <=> Mandelonitrile + D-Glucose (R02558, EC 3.2.1.21). Catalysed by beta-glucosidase: P147_WWE3C01G0361.
Amygdalin => Prunasin. Prunasin + D-Glucose <=> Amygdalin + H2O (R02985, EC 3.2.1.21). Catalysed by beta-glucosidase: P147_WWE3C01G0361.
Lotaustralin => (2R)-2-Hydroxy-2-methylbutanenitrile. Lotaustralin + H2O <=> (2R)-2-Hydroxy-2-methylbutanenitrile + beta-D-Glucose (R10039, EC 3.2.1.21). Catalysed by beta-glucosidase: P147_WWE3C01G0361.
Linamarin => Acetone cyanohydrin. Linamarin + H2O <=> Acetone cyanohydrin + beta-D-Glucose (R10040, EC 3.2.1.21). Catalysed by beta-glucosidase: P147_WWE3C01G0361.
